Pathway: Inflammatory bowel disease - Rhinolophus hipposideros (lesser horseshoe bat)
KEGG pathway rhii05321
Organism: Rhinolophus hipposideros (lesser horseshoe bat) (Eukaryotes > Animals > Mammals > Chiroptera)
Projected from a reference pathway through KEGG orthologs, so not all of it need apply to this organism.
Only part of this genome's gene assignments is listed here.
Class: Human Diseases > Immune disease

[Interactions and regulation (reference wiring, genes placed by orthology)]
  NFKB1/RELA induces expression of TNF.
  IFNG activates IFNGR1/IFNGR2.
  IFNGR1/IFNGR2 activates STAT1.
  STAT1 induces expression of TBX21.
  TBX21 inhibits and induces expression of IL5.
  TBX21 induces expression of IL12RB2.
  IL12RB2 activates STAT4.
  STAT4 induces expression of IL2.
  NFKB1/RELA induces expression of IFNG.
  NFKB1/RELA induces expression of IL12A/IL12B.
  IL12A/IL12B activates IL12RB2 and IL12RB1.
  IL12RB1 activates STAT4.
  TGFB1/TGFB2/TGFB3 indirectly activates SMAD2/SMAD3.
  IL6 indirectly activates STAT3.
  IL21R activates STAT3.
  STAT3 indirectly activates IL23R.
  IL23R activates STAT3.
  STAT3 induces expression of RORC.
  RORC induces expression of IL17A/IL17F and IL22.
  FOXP3 inhibits RORC.
  IL12RB1 activates STAT3.
  IL4R activates STAT6.
  STAT6 induces expression of IL10.
  TGFB1/TGFB2/TGFB3 indirectly activates FOXP3.

[Genes]
  NFKB1 (308496654): nuclear factor NF-kappa-B p105 subunit [K02580]
  TNF (308492144): tumor necrosis factor superfamily, member 2 [K03156]
  NFATC1 (308509949): nuclear factor of activated T-cells, cytoplasmic 1 [K04446]
  SMAD2 (308510009): mothers against decapentaplegic homolog 2 [K04500]
  IL1B (308506043): interleukin 1 beta [K04519]
  IFNG (308502196): interferon gamma [K04687]
  STAT3 (308488292): signal transducer and activator of transcription 3 [K04692]
  RELA (308504232): transcription factor p65 [K04735]
  IL12RB1 (308509422): interleukin 12 receptor beta-1 [K05063]
  IL12RB2 (308500701): interleukin 12 receptor beta-2 [K05064]
  IL23R (308500781): interleukin 23 receptor [K05065]
  IL4R (308493707): interleukin 4 receptor [K05071]
  IL21R (308493718): interleukin 21 receptor [K05075]
  IFNGR1 (308495860): interferon gamma receptor 1 [K05132]
  IFNGR2 (308504966): interferon gamma receptor 2 [K05133]
  IL6 (308510498): interleukin 6 [K05405]
  IL12A (308489118): interleukin 12A [K05406]
  IL12B (308491651): interleukin 12B [K05425]
  IL5 (308491646): interleukin 5 [K05428]
  IL2 (308508879): interleukin 2 [K05429]
  IL13 (308491985): interleukin 13 [K05435]
  IL10 (308487550): interleukin 10 [K05443]
  IL22 (308502439): interleukin 22 [K05445]
  IL18 (308502997): interleukin 18 [K05482]
  IL17A (308494469): interleukin 17A [K05489]
  IL17F (308496024): interleukin 17F [K05494]
  RORC (308510730): RAR-related orphan receptor gamma [K08534]
  FOXP3 (308495559): forkhead box P3 [K10163]
  NOD2 (308490007): nucleotide-binding oligomerization domain-containing protein 2 [K10165]
  TBX21 (308488233): T-box protein 21 [K10166]
  STAT1 (308499117): signal transducer and activator of transcription 1 [K11220]
  STAT4 (308499119): signal transducer and activator of transcription 4 [K11222]
  STAT6 (308501710): signal transducer and activator of transcription 6 [K11225]
  TGFB1 (308490146): transforming growth factor beta-1 [K13375]
  TGFB2 (308493298): transforming growth factor beta-2 [K13376]
  TGFB3 (308497375): transforming growth factor beta-3 [K13377]
  SMAD3 (308497140): mothers against decapentaplegic homolog 3 [K23605]
